Organism: Tarenaya hassleriana
Source: MapMan bin assignment (PLAZA 5.0)

Small subunit (4):
THA.LOC104821932 THA.LOC104805566 THA.LOC104800009 THA.LOC104803942

MapMan bin: Photosynthesis > calvin cycle > ribulose-1,5-bisphosphat carboxylase/oxygenase (RuBisCo) activity > RuBisCo heterodimer
Identifier: 1.2.1.1
Parent bin: Photosynthesis > calvin cycle > ribulose-1,5-bisphosphat carboxylase/oxygenase (RuBisCo) activity
Child terms with annotated genes: Photosynthesis > calvin cycle > ribulose-1,5-bisphosphat carboxylase/oxygenase (RuBisCo) activity > RuBisCo heterodimer > small subunit (4)
